EMBL GEMs Chryseobacterium gregarium DSM 19109: Energy Metabolism
Organism: Chryseobacterium gregarium DSM 19109
3 reactions and 2 genes.
The model file names no subsystems; reactions are grouped by the subsystem or pathway that their identifiers have in BiGG, VMH, KEGG or MetaCyc, so a group may be only a fragment of its pathway.

- 2 Fe3+ [extracellular space] + Ubiquinol [cytosol] => 2 Fe2+ [extracellular space] + 2 H+ [extracellular space] + Ubiquinone [cytosol]. Quinon:iron(III) oxidoreductase, no gene assigned.
- 3 H+ [cytosol] + NADH [cytosol] + Ubiquinone [cytosol] => NAD+ [cytosol] + 2 H+ [extracellular space] + Ubiquinol [cytosol]. NADH dehydrogenase, encoded by WP_027386763.1.
- FADH2 + Ubiquinone => FAD + Ubiquinol in the cytosol. Succinate dehydrogenase cytochrome b, encoded by WP_027386307.1.

Genes: WP_027386763.1, WP_027386307.1